A KEGG organism pathway
Organism: Psychroflexus sp. ALD_RP9 (Prokaryotes > Bacteria > Bacteroidota > Psychroflexus)
Projected from a reference pathway through KEGG orthologs, so not all of it need apply to this organism.
Only part of this genome's gene assignments is listed here.

Reaction sequence 1:
Step 1: Phosphatidate => CDP-diacylglycerol. CTP + Phosphatidate <=> Diphosphate + CDP-diacylglycerol (R01799, EC 2.7.7.41). Catalysed by phosphatidate cytidylyltransferase: IMZ30_01275.
Step 2: CDP-diacylglycerol => Phosphatidylserine. CDP-diacylglycerol + L-Serine <=> CMP + Phosphatidylserine (R01800, EC 2.7.8.8). Catalysed by CDP-diacylglycerol---serine O-phosphatidyltransferase: IMZ30_08775.
Step 3: Phosphatidylserine => Phosphatidylethanolamine. Phosphatidylserine <=> Phosphatidylethanolamine + CO2 (R02055, EC 4.1.1.65). Catalysed by phosphatidylserine decarboxylase: IMZ30_01270.

Further reactions:
- sn-Glycerol 3-phosphate <=> Glycerone phosphate. sn-Glycerol 3-phosphate + NAD+ <=> Glycerone phosphate + NADH + H+ (R00842, EC 1.1.1.94). Catalysed by glycerol-3-phosphate dehydrogenase (NAD(P)+): IMZ30_04055.
- 1-Acyl-sn-glycerol 3-phosphate => Phosphatidate. Phosphatidate + CoA <=> 1-Acyl-sn-glycerol 3-phosphate + Acyl-CoA (R02241, EC 2.3.1.51). Catalysed by 1-acyl-sn-glycerol-3-phosphate acyltransferase: IMZ30_05240, IMZ30_05850.
- sn-Glycerol 3-phosphate <=> Glycerone phosphate. sn-Glycerol 3-phosphate + NADP+ <=> Glycerone phosphate + NADPH + H+ (R00844, EC 1.1.1.94). Catalysed by glycerol-3-phosphate dehydrogenase (NAD(P)+): IMZ30_04055.

The pathway described above: Glycerophospholipid metabolism - Psychroflexus sp. ALD_RP9
KEGG pathway psyd00564
Class: Metabolism > Lipid metabolism

Modules complete in this genome:
- Phosphatidylethanolamine (PE) biosynthesis, PA => PS => PE (M00093)
